UDP-alpha-D-glucuronate biosynthesis in Ameyamaea chiangmaiensis

Class: Nucleotide-sugar biosynthesis. Proteins placed by automatic annotation (unreviewed entries).

Sub-pathway: UDP-alpha-D-glucuronate from UDP-alpha-D-glucose
Step 1 of 1: UDP-glucose 6-dehydrogenase (EC 1.1.1.22). Genes: HUK82_15570 (A0A850PBT0)
  UDP-alpha-D-glucose + 2 NAD(+) + H2O = UDP-alpha-D-glucuronate + 2 NADH + 3 H(+) [RHEA:23596]
